1611836.4 (emmamglass/ProbioticsAndWomensHealth): Amino sugar and nucleotide sugar metabolism
Organism: Staphylococcus pragensis
19 reactions and 23 genes.
The model file names no subsystems; reactions are grouped by the subsystem or pathway that their identifiers have in BiGG, VMH, KEGG or MetaCyc, so a group may be only a fragment of its pathway.
The model names genes by KEGG entries, such as xne:XNC1_1836. These are probably homologs, not this organism's own genes.

1. Udp-4-Deoxy-4-Formamido-L-Arabinose:Undecaprenyl-Phosphate 4-Deoxy-4-Formamido-L-Arabinosyltransferase (rxn07476_c), EC 2.4.2.-, 2.7.8.30
   UDP-L-Ara4FN + H+ + Undecaprenylphosphate <=> Undecaprenyl phosphate alpha-L-Ara4FN + UDP  (cytosol)
   Genes: xne:XNC1_1836

2. rxn07474 (rxn07474_c), EC 2.6.1.87, 2.6.1.92
   UDP-L-Ara4O + L-Glutamate <=> UDP-L-Ara4N + 2-Oxoglutarate  (cytosol)
   Genes: slim:SCL_0152

3. Protein-N(pai)-phosphohistidine:sugar N(pai)-phosphotransferase (rxn15746_c), EC 2.7.1.69
   N-Acetylmuramate + Protein N-pros-phosphohistidine <=> 2-acetamido-3-O-[(1R)-1-carboxylatoethyl]-2-deoxy-6-O-phosphonato-beta-D-glucopyranose + Protein histidine  (cytosol)
   Genes: sha:SH1484

4. Protein-N(pai)-phosphohistidine:sugar N(pai)-phosphotransferase (rxn15535_c), EC 2.7.1.69
   N-Acetyl-beta-D-glucosamine + Protein N-pros-phosphohistidine <=> N-Acetyl-D-glucosamine 6-phosphate + Protein histidine  (cytosol)
   Genes: shom:EGX58_09455

5. N-Acetyl-D-glucosamine-6-phosphate amidohydrolase (rxn01484_c), EC 3.5.1.25
   H2O + N-Acetyl-D-glucosamine 6-phosphate <=> Acetate + D-Glucosamine phosphate  (cytosol)
   Genes: sha:SH0276

6. Phosphoglucosamine Mutase (rxn32450_c), EC 5.4.2.10
   D-Glucosamine phosphate <=> D-Glucosamine1-phosphate  (cytosol)
   Genes: suh:SAMSHR1132_19930

7. Glucosamine-1-Phosphate N-Acetyltransferase (rxn30020_c), EC 2.3.1.157
   Acetyl-CoA + D-Glucosamine1-phosphate => CoA + H+ + N-Acetyl-D-glucosamine1-phosphate  (cytosol)
   Genes: sha:SH2512

8. Udp-N-Acetylglucosamine Diphosphorylase (rxn30068_c), EC 2.7.7.23
   N-Acetyl-D-glucosamine1-phosphate + UTP <=> PPi + UDP-N-acetylglucosamine  (cytosol)
   Genes: sha:SH2512 or pmq:PM3016_6624

9. UDP-N-acetyl-D-glucosamine 4-epimerase (rxn00295_c), EC 5.1.3.2, 5.1.3.7
   UDP-N-acetylglucosamine <=> UDP-N-acetyl-D-galactosamine  (cytosol)
   Genes: chu:CHU_0833

10. UDP-N-acetyl-D-glucosamine 2-epimerase (rxn00297_c), EC 5.1.3.14
   UDP-N-acetylglucosamine <=> UDP-N-acetyl-D-mannosamine  (cytosol)
   Genes: shh:ShL2_00307 or aem:CK911_10465 or shh:ShL2_00815

11. UDP-N-acetyl-D-mannosamine:NAD+ 1-oxidoreductase (rxn02377_c), EC 1.1.1.-, 1.1.1.336
   H2O + 2 NAD + UDP-N-acetyl-D-mannosamine <=> UDP-N-acetyl-D-mannosaminouronate + 2 NADH + 3 H+  (cytosol)
   Genes: shh:ShL2_00306

12. Udp-N-Acetylglucosamine Hydro-Lyase (Inverting; Udp-2-Acetamido-2,6-Dideoxy-Beta-L-Arabino-Hexos-4-Ulose-Forming) (rxn16543_c), EC 4.2.1.115
   UDP-N-acetylglucosamine => UDP-2-acetamido-2,6-dideoxy-beta-L-arabino-4-hexulose + H2O  (cytosol)
   Genes: gtm:GT3921_03440 or sha:SH0392

13. Phosphoenolpyruvate:Udp-N-Acetyl-D-Glucosamine 1-Carboxyvinyl-Transferase (rxn00461_c), EC 2.5.1.7
   UDP-N-acetylglucosamine + Phosphoenolpyruvate => UDP-N-acetylglucosamine enolpyruvate + Phosphate  (cytosol)
   Genes: sha:SH0911 or shh:ShL2_00826

14. UDP-N-acetylmuramate:NADP+ oxidoreductase (rxn02285_c), EC 1.1.1.158, 1.3.1.98
   NADP + UDP-MurNAc <=> NADPH + H+ + UDP-N-acetylglucosamine enolpyruvate  (cytosol)
   Genes: sha:SH2153

15. UDP-N-acetylmuramate:NADP+ oxidoreductase (rxn02284_c), EC 1.1.1.158, 1.3.1.98
   UDP-MurNAc + NAD <=> NADH + H+ + UDP-N-acetylglucosamine enolpyruvate  (cytosol)
   Genes: sha:SH2153

16. D-Glucosamine-6-Phosphate Aminohydrolase (Ketol Isomerizing) (rxn15061_c), EC 3.5.99.6
   H2O + D-Glucosamine phosphate <=> NH3 + 6-O-phosphonato-beta-D-fructofuranose  (cytosol)
   Genes: sha:SH0278 or sbac:BVH56_02370

17. N-Acetylmuramate 6-Phosphate Hydro-Lyase (N-Acetyl-D-Glucosamine 6-Phosphate Forming) (rxn15745_c), EC 4.2.1.126
   2-acetamido-3-O-[(1R)-1-carboxylatoethyl]-2-deoxy-6-O-phosphonato-beta-D-glucopyranose + H2O <=> D-Lactate + N-Acetyl-D-glucosamine 6-phosphate  (cytosol)
   Genes: sha:SH0742

18. N-Acetyl-D-glucosamine 6-phosphate 2-epimerase (rxn01506_c), EC 5.1.3.9
   N-Acetyl-D-glucosamine 6-phosphate <=> N-Acetylmannosamine 6-phosphate  (cytosol)
   Genes: sha:SH0279

19. N-Acetylneuraminate pyruvate-lyase (N-acetyl-D-mannosamine-forming) (rxn15267_c), EC 4.1.3.3
   5-acetamido-3,5-dideoxy-D-glycero-beta-D-galacto-non-2-ulopyranosonate <=> N-Acetyl-D-mannosamine + Pyruvate  (cytosol)
   Genes: sha:SH0282

Genes: xne:XNC1_1836, chu:CHU_0833, suh:SAMSHR1132_19930, slim:SCL_0152, sha:SH2512, pmq:PM3016_6624, sha:SH1484, sha:SH0282, shom:EGX58_09455, sha:SH0276, sha:SH0742, shh:ShL2_00307, aem:CK911_10465, shh:ShL2_00815, sha:SH0278, sbac:BVH56_02370, shh:ShL2_00306, gtm:GT3921_03440, sha:SH0392, sha:SH0911, shh:ShL2_00826, sha:SH2153, sha:SH0279